Organism: Thermomicrobium roseum DSM 5159, genome GCF_000021685.1 (Other_Bacteria); 7 of 9 orthologous groups of one pathway present.

- SecA, Preprotein translocase subunit SecA (COG0653): TRD_RS01870 (WP_012641812.1, 881 aa)
- SecE, Preprotein translocase subunit SecE (COG0690): TRD_RS03110 (WP_012642071.1, 89 aa)
- SecG, Protein translocase subunit SecG (COG1314): TRD_RS03575 (WP_012642167.1, 73 aa)
- SecY, Preprotein translocase subunit SecY (COG0201): TRD_RS04430 (WP_015921929.1, 432 aa)
- Srp, Signal recognition particle GTPase Srp/Ffh (COG0541): TRD_RS08485 (WP_015922760.1, 488 aa)
- FtsY, Signal recognition particle GTPase FtsY (COG0552): TRD_RS08490 (WP_015922761.1, 320 aa)
- YidC, Membrane protein insertase Oxa1/YidC/SpoIIIJ (COG0706): TRD_RS05025 (WP_015922038.1, 312 aa)
Not found in this genome: SecB (COG1952), Oxa1 (COG1422)

Pathway or system: Sec pathway.
